Organism: Eragrostis curvula
Source: MapMan bin assignment (PLAZA 5.0)

Genes assigned to this bin (2):
- EJB05_56743
- EJB05_58094

MapMan bin: RNA processing > RNA modification > tRNA methylation > TRM6-TRM61 tRNA adenosine-methyltransferase complex > component TRM6
Identifier: 16.5.7.1.2
Parent bin: RNA processing > RNA modification > tRNA methylation > TRM6-TRM61 tRNA adenosine-methyltransferase complex
